Organism: Chondrus crispus
Source: MapMan bin assignment (Mercator4 X4, Ensembl Plants 39)

Genes assigned to this bin (1):
- CHC_T00009385001 (dihydroxy-acid dehydratase)

MapMan bin: Amino acid metabolism > biosynthesis > aspartate family > aspartate-derived amino acids > isoleucine > dihydroxy-acid dehydratase
Identifier: 4.1.2.2.8.5
Parent bin: Amino acid metabolism > biosynthesis > aspartate family > aspartate-derived amino acids > isoleucine
